MapMan bin: Vesicle trafficking > Golgi-ER retrograde trafficking > Coat protein I (COPI) coatomer machinery > coat protein complex > cargo adaptor F-subcomplex > subunit gamma
Species: Hordeum vulgare
Database: MapMan bin assignment (PLAZA 5.0)
Identifier: 22.2.1.1.4.2
Parent bin: Vesicle trafficking > Golgi-ER retrograde trafficking > Coat protein I (COPI) coatomer machinery > coat protein complex > cargo adaptor F-subcomplex

Genes assigned to this bin (2):
- Horvu_MOREX_4H01G367300
- Horvu_MOREX_1H01G264000
